# Fructose and mannose metabolism - Pseudomonas zeae
KEGG pathway pze00051
Organism: Pseudomonas zeae (Prokaryotes > Bacteria > other Gammaproteobacteria > Pseudomonas)
Genes are placed on KEGG's reference pathway by orthology. The organism may not use every step.
Class: Metabolism > Carbohydrate metabolism

GDP-Man biosynthesis, Fru-6P => GDP-Man (module M01000, complete in this genome)
(1) D-Fructose 6-phosphate <=> D-Mannose 6-phosphate. D-Mannose 6-phosphate <=> D-Fructose 6-phosphate (R00772, EC 5.3.1.8). Catalysed by mannose-1-phosphate guanylyltransferase / mannose-6-phosphate isomerase: HU754_000890, HU754_006215.
(2) D-Mannose 6-phosphate <=> D-Mannose 1-phosphate (R01818, EC 5.4.2.8). Catalysed by phosphomannomutase / phosphoglucomutase: HU754_000145.
(3) D-Mannose 1-phosphate => GDP-mannose. GTP + D-Mannose 1-phosphate <=> Diphosphate + GDP-mannose (R00885, EC 2.7.7.13). Catalysed by mannose-1-phosphate guanylyltransferase / mannose-6-phosphate isomerase: HU754_000890, HU754_006215.

GDP-D-Rha biosynthesis, GDP-Man => GDP-D-Rha (module M01018, complete in this genome)
(1) GDP-mannose => GDP-4-dehydro-6-deoxy-D-mannose. GDP-mannose <=> GDP-4-dehydro-6-deoxy-D-mannose + H2O (R00888, EC 4.2.1.47). Catalysed by GDPmannose 4,6-dehydratase: gmd (HU754_000885).
(2) GDP-4-dehydro-6-deoxy-D-mannose <=> GDP-6-deoxy-D-mannose. GDP-6-deoxy-D-mannose + NAD+ <=> GDP-4-dehydro-6-deoxy-D-mannose + NADH + H+ (R03397, EC 1.1.1.281). Catalysed by GDP-4-dehydro-6-deoxy-D-mannose reductase: HU754_000880. Alternatively: GDP-6-deoxy-D-mannose + NADP+ <=> GDP-4-dehydro-6-deoxy-D-mannose + NADPH + H+ (R03399, EC 1.1.1.281). Catalysed by GDP-4-dehydro-6-deoxy-D-mannose reductase: HU754_000880.

Further reactions
  D-Fructose => D-Fructose 6-phosphate. ATP + D-Fructose <=> ADP + D-Fructose 6-phosphate (R00760, EC 2.7.1.4). Catalysed by fructokinase: HU754_013765.
  D-Fructose 1,6-bisphosphate => D-Fructose 6-phosphate. D-Fructose 1,6-bisphosphate + H2O <=> D-Fructose 6-phosphate + Orthophosphate (R00762, EC 3.1.3.11). Catalysed by fructose-1,6-bisphosphatase I: HU754_002875.
  D-Fructose 1,6-bisphosphate <=> D-Glyceraldehyde 3-phosphate. D-Fructose 1,6-bisphosphate <=> Glycerone phosphate + D-Glyceraldehyde 3-phosphate (R01068, EC 4.1.2.13). Catalysed by fructose-bisphosphate aldolase, class II: fba (HU754_028105).
  D-Glyceraldehyde 3-phosphate <=> Glycerone phosphate (R01015, EC 5.3.1.1). Catalysed by triosephosphate isomerase (TIM): tpiA (HU754_005315).
  D-Fructose 1-phosphate <=> Glycerone phosphate + D-Glyceraldehyde (R02568, EC 4.1.2.13). Catalysed by fructose-bisphosphate aldolase, class II: fba.
  D-Fructose 1-phosphate => D-Fructose 1,6-bisphosphate. ATP + D-Fructose 1-phosphate <=> ADP + D-Fructose 1,6-bisphosphate (R13203, EC 2.7.1.56). Catalysed by 1-phosphofructokinase: pfkB (HU754_005425).
  D-Fructose => D-Fructose 1-phosphate. Protein N(pi)-phospho-L-histidine + D-Fructose <=> Protein histidine + D-Fructose 1-phosphate (R03232, EC 2.7.1.202). Catalysed by fructose PTS system EIIBC or EIIC component: HU754_005430.
  GDP-mannose => GDP-D-mannuronate. GDP-mannose + H2O + 2 NAD+ <=> GDP-D-mannuronate + 2 NADH + 2 H+ (R00880, EC 1.1.1.132). Catalysed by GDP-mannose 6-dehydrogenase: HU754_006270.
  GDP-D-mannuronate => (beta-D-Mannuronate)n. GDP-D-mannuronate + (beta-D-Mannuronate)n <=> (beta-D-Mannuronate)n + GDP (R08692, EC 2.4.1.33). Catalysed by mannuronan synthase: alg8 (HU754_006265); mannuronan synthase: HU754_006260.
  (beta-D-Mannuronate)n <=> (Alginate)n (R08693, EC 5.1.3.37). Catalysed by mannuronan 5-epimerase: algG (HU754_006245).
  (Alginate)n <=> Oligouronide with 4-deoxy-alpha-L-erythro-hex-4-enopyranuronosyl group (R03706, EC 4.2.2.3). Catalysed by poly(beta-D-mannuronate) lyase: HU754_006235.
  alpha-D-Glucose <=> D-Fructose (R00878, EC 5.3.1.5). Catalysed by xylose isomerase: xylA (HU754_014655).
  L-Fuculose 1-phosphate => (S)-Lactaldehyde + Glycerone phosphate. L-Fuculose 1-phosphate <=> Glycerone phosphate + (S)-Lactaldehyde (R02262, EC 4.1.2.17). Catalysed by L-fuculose-phosphate aldolase: HU754_008020.
  L-Fucose => L-Fucono-1,5-lactone. L-Fucose + NAD+ <=> L-Fucono-1,5-lactone + NADH + H+ (R08926, EC 1.1.1.122). Catalysed by D-threo-aldose 1-dehydrogenase: HU754_011855.
  Mannitol <=> D-Fructose. Mannitol + NAD+ <=> D-Fructose + NADH + H+ (R00868, EC 1.1.1.67). Catalysed by mannitol 2-dehydrogenase: HU754_013775.
  D-Mannitol 1-phosphate <=> Mannitol. D-Mannitol 1-phosphate + H2O <=> Mannitol + Orthophosphate (R02167, EC 3.1.3.22). Catalysed by mannitol-1-/sugar-/sorbitol-6-phosphatase: HU754_011840.

Compounds on the reference map, across all species
D-Fructose 6-phosphate; D-Fructose; GDP-mannose; Glycerone phosphate; D-Glyceraldehyde 3-phosphate; D-Mannose; (S)-Lactate; L-Sorbose; alpha-D-Glucose; D-Mannose 6-phosphate; GDP-L-fucose; D-Fructose 1,6-bisphosphate; Mannitol; (S)-Lactaldehyde; Mannan; L-Rhamnose; D-Glyceraldehyde; D-Mannose 1-phosphate; D-Mannitol 1-phosphate; beta-D-Fructose 2,6-bisphosphate; D-Sorbitol; L-Rhamnulose; GDP-D-mannuronate; L-Fucose; D-Fructose 1-phosphate; Sorbitol 6-phosphate; L-Fuculose 1-phosphate; L-Rhamnulose 1-phosphate; GDP-4-dehydro-6-deoxy-D-mannose; Fructan; D-Allose; L-Fuconate; L-Fuculose; (Alginate)n; L-Rhamnonate; L-Rhamnofuranose; 1,4-beta-D-Mannan; Sorbose 1-phosphate; D-Allose 6-phosphate; GDP-6-deoxy-D-talose; L-Fucose 1-phosphate; L-Rhamnono-1,4-lactone; GDP-6-deoxy-D-mannose; beta-D-Fructose 2-phosphate; 2-Dehydro-3-deoxy-L-fuconate; 2-Dehydro-3-deoxy-L-rhamnonate; (beta-D-Mannuronate)n; Oligouronide with 4-deoxy-alpha-L-erythro-hex-4-enopyranuronosyl group; ADP-mannose; 2-(alpha-D-Mannosyl)-3-phosphoglycerate; 2-O-(alpha-D-Mannosyl)-D-glycerate; L-Fucono-1,5-lactone; D-Allulose 6-phosphate; 2,4-Diketo-3-deoxy-L-fuconate; beta-L-Fucopyranose

Modules complete in this genome
  GDP-Man biosynthesis, Fru-6P => GDP-Man (M01000)
  GDP-D-Rha biosynthesis, GDP-Man => GDP-D-Rha (M01018)

Related pathways
  Glycolysis / Gluconeogenesis; Galactose metabolism; Ascorbate and aldarate metabolism; Amino sugar and nucleotide sugar metabolism; Pyruvate metabolism
